Formation of biomass in Penicillium nalgiovense
Subsystem of Pnalgiovense (Penicillium-GEMs), a genome-scale metabolic model of Penicillium nalgiovense. It holds 10 reactions.
The model file names no subsystems; reactions are grouped by the subsystem or pathway that their identifiers have in BiGG, VMH, KEGG or MetaCyc, so a group may be only a fragment of its pathway.

- a glycyl-[tRNAgly] [CCO-CYTOSOL] + an L-alanyl-[tRNAala] [CCO-CYTOSOL] + an L-arginyl-[tRNAarg] [CCO-CYTOSOL] + an L-asparaginyl-[tRNAasn] [CCO-CYTOSOL] + an L-aspartyl-[tRNAAsn] [CCO-CYTOSOL] + an L-cysteinyl-[tRNAcys] [CCO-CYTOSOL] + an L-glutaminyl-[tRNAgln] [CCO-CYTOSOL] + an L-glutamyl-[tRNAGlu] [CCO-CYTOSOL] + an L-histidyl-[tRNAhis] [CCO-CYTOSOL] + an L-isoleucyl-[tRNAile] [CCO-CYTOSOL] + an L-leucyl-[tRNAleu] [CCO-CYTOSOL] + an L-lysyl-[tRNAlys] [CCO-CYTOSOL] + an L-methionyl-[elongator tRNAmet] [CCO-CYTOSOL] + an L-phenylalanyl-[tRNAphe] [CCO-CYTOSOL] + an L-prolyl-[tRNApro] [CCO-CYTOSOL] + an L-seryl-[tRNAser] [CCO-CYTOSOL] + an L-threonyl-[tRNAthr] [CCO-CYTOSOL] + an L-tryptophanyl-[tRNAtrp] [CCO-CYTOSOL] + an L-tyrosyl-[tRNAtyr] [CCO-CYTOSOL] + an L-valyl-[tRNAval] [CCO-CYTOSOL] + an L-asparaginyl-[tRNAasn] [CCO-MIT-LUM] + an L-aspartyl-[tRNAAsn] [CCO-MIT-LUM] + an L-glutaminyl-[tRNAgln] [CCO-MIT-LUM] + an L-glutamyl-[tRNAGlu] [CCO-MIT-LUM] + an L-isoleucyl-[tRNAile] [CCO-MIT-LUM] + an L-methionyl-[elongator tRNAmet] [CCO-MIT-LUM] + an L-threonyl-[tRNAthr] [CCO-MIT-LUM] + an L-tryptophanyl-[tRNAtrp] [CCO-MIT-LUM] + an L-tyrosyl-[tRNAtyr] [CCO-MIT-LUM] + an N-formyl-L-methionyl-[initiator tRNAmet] [CCO-MIT-LUM] => ARTPROT CCO-CYTOSOL no name [CCO-CYTOSOL] + 20 transfer RNA [CCO-CYTOSOL] + 10 part of biomass [CCO-CYTOSOL]. artificial protein synthesis (included for connectivity), no gene assigned.
- 0.5275 glycine + 0.6587 L-alanine + 0.4774 L-arginine + 0.2946 L-asparagine + 0.448 L-aspartate + 0.0994 L-cysteine + 0.4837 L-glutamate + 0.3224 L-glutamine + 0.194 L-histidine + 0.3952 L-isoleucine + 0.7033 L-leucine + 0.3656 L-lysine + 0.1776 L-methionine + 0.2955 L-phenylalanine + 0.4811 L-proline + 0.6614 L-serine + 0.4719 L-threonine + 0.1156 L-tryptophan + 0.2177 L-tyrosine + 0.4802 L-valine => part of biomass in the CCO-CYTOSOL. protein formation (mmol/g), no gene assigned.
- 0.04 part of biomass + 0.25 part of biomass + 0.0001 part of biomass + 0.01 part of biomass + 104 H2O + 0.45 part of biomass + 0.08 part of biomass + 0.035 part of biomass => biomass in the CCO-CYTOSOL. biomass formation, no gene assigned.
- 0.25719 glycine + 0.04822 L-2-aminoadipate + 1.0449 L-alanine + 0.20897 L-arginine + 0.27327 L-asparagine + 0.46616 L-aspartate + 0.04019 L-cysteine + 2.0415 L-glutamate + 1.3342 L-glutamine + 0.22504 L-histidine + 0.10448 L-isoleucine + 0.1286 L-leucine + 0.17682 L-lysine + 0.04019 L-methionine + 0.04019 L-phenylalanine + 0.41392 L-proline + 0.37775 L-serine + 0.24916 L-threonine + 0.01607 L-tryptophan + 0.04822 L-tyrosine + 0.1286 L-valine => part of biomass in the CCO-CYTOSOL. amino acid pool (mmol/g), no gene assigned.
- 0.7923 dAMP + 0.7394 dCMP + 0.7394 dGMP + 0.7923 dTMP => part of biomass in the CCO-CYTOSOL. DNA formation (mmol/g), no gene assigned.
- biotin [CCO-CYTOSOL] + CoA [CCO-CYTOSOL] + NADH [CCO-CYTOSOL] + NADPH [CCO-CYTOSOL] + siroheme [CCO-CYTOSOL] + a tetrahydrofolate [CCO-CYTOSOL] + thiamine diphosphate [CCO-CYTOSOL] + FAD [CCO-MIT-LUM] + Folates [CCO-MIT-LUM] + CPD-13734_CCO-MIT-LUM no name [CCO-MIT-LUM] + UBIQUINOL-30_CCO-CYTOSOL [CCO-CYTOSOL] => part of biomass [CCO-CYTOSOL]. cofactor pool, no gene assigned.
- 4.14 ATP + 4.14 H2O => 4.14 ADP + 4.14 phosphate in the CCO-CYTOSOL. ATP maintenance, no gene assigned.
- 0.7144 AMP + 7.44 ATP + 0.8104 CMP + 0.7506 GMP + 0.6705 UMP => part of biomass in the CCO-CYTOSOL. RNA formation (mmol/g), no gene assigned.
- 0.1652 alpha,alpha-trehalose + 0.3304 GDP-alpha-D-mannose + 0.8261 UDP-alpha-D-galactose + 2.8088 UDP-alpha-D-glucose + 1.5421 UDP-N-acetyl-alpha-D-glucosamine => part of biomass + 0.3304 GDP + 5.177 UDP in the CCO-CYTOSOL. cell wall and storage formation (mmol/g), no gene assigned.
- 0.04314 a cardiolipin + 0.3783 a phosphatidylcholine + 0.85994 an L-1-phosphatidylethanolamine + 0.00887 a 3-O-sn-phosphatidyl-L-serine => part of biomass in the CCO-CYTOSOL. phospholipid formation (mmol/g), no gene assigned.